Organism: Simonsiella muelleri ATCC 29453. Proteins placed by automatic annotation (unreviewed entries).

Member: glucose-1-phosphate adenylyltransferase (EC 2.7.7.27). Genes: glgC (HMPREF9021_01106, V9HC87)
  alpha-D-glucose 1-phosphate + ATP + H(+) = ADP-alpha-D-glucose + diphosphate [RHEA:12120]
Member: starch synthase (EC 2.4.1.21). Genes: glgA (HMPREF9021_01105, V9H5V9)
  [(1->4)-alpha-D-glucosyl](n) + ADP-alpha-D-glucose = [(1->4)-alpha-D-glucosyl](n+1) + ADP + H(+) [RHEA:18189]
Other members. Genes: glgB (HMPREF9021_01108, V9HL42)

Pathway: glycogen biosynthesis (glycan biosynthesis) in Simonsiella muelleri ATCC 29453.
